CTP biosynthesis via de novo pathway in Candidatus Blochmanniella vafra str. BVAF

Class: Pyrimidine metabolism. Proteins placed by automatic annotation (unreviewed entries).

Sub-pathway: UDP from UMP (UMPK route)
Step 1 of 1: UMP kinase (EC 2.7.4.22). Genes: pyrH (BVAF_276, E8Q6S7)
  UMP + ATP = UDP + ADP [RHEA:24400]

Sub-pathway: CTP from UDP
Step 2 of 2: CTP synthase (glutamine hydrolyzing) (EC 6.3.4.2). Genes: pyrG (BVAF_157, E8Q5R7)
  UTP + L-glutamine + ATP + H2O = CTP + L-glutamate + ADP + phosphate + 2 H(+) [RHEA:26426]
  UTP + NH4(+) + ATP = CTP + ADP + phosphate + 2 H(+) [RHEA:16597]
  L-glutamine + H2O = L-glutamate + NH4(+) [RHEA:15889]
